Minicystis-rosea (paromita98/RECONSTRUCTION-OF-GENOME-SCALE-METABOLIC-MODEL): 2,2'-dihydroxybiphenyl degradation
Organism: Minicystis rosea
4 reactions and 1 gene.

- H+ + 4-Oxalocrotonate => CO2 + Oxopent-4-enoate in the cytosol. 4-Oxalocrotonate carboxy-lyase (EC 4.1.1.77), no gene assigned. KEGG R02602; MetaNetX MNXR95044.
- H+ + O2 + NADH + 2-Biphenylol => H2O + NAD + 3-Phenylcatechol in the cytosol. 2-hydroxybiphenyl,NADH:oxygen oxidoreductase (3-hydroxylating) (EC 1.14.13.44), encoded by NZ_CP016211_1_7886129_7887727. KEGG R03964; MetaNetX MNXR108557.
- H+ + 2-Oxo-5-methyl-cis-muconate => CO2 + 2-Hydroxy-cis-hex-2,4-dienoate in the cytosol. 2-Oxo-5-methyl-cis-muconate carboxy-lyase (EC 4.1.1.77), no gene assigned. MetaNetX MNXR95045.
- H+ + (2Z)-5-oxohex-2-enedioate => CO2 + 2-keto-4-pentenoate in the cytosol. 4-oxalocrotonate carboxy-lyase (EC 4.1.1.77), no gene assigned.